UDP-alpha-D-xylose biosynthesis in Actinocrinis puniceicyclus

Class: Nucleotide-sugar biosynthesis. Proteins placed by automatic annotation (unreviewed entries).

Other members. Genes: KGA66_15275 (A0A8J8BCQ0), KGA66_23755 (A0A8J8BFE1)
